Pathway: Virion - Rotavirus - Nestor notabilis (Kea)
KEGG pathway nnt03271
Organism: Nestor notabilis (Kea) (Eukaryotes > Animals > Birds > Psittaciformes)
Genes are placed on KEGG's reference pathway by orthology. The organism may not use every step.
Class: Genetic Information Processing > Information processing in viruses

[Genes]
ITGA2 (104410325): integrin alpha-2 [K06481]
104400538: integrin beta-1-like [K05719]
